Organism: Schrenkiella parvula
Source: MapMan bin assignment (PLAZA 5.0)

Genes assigned to this bin (5):
Sp2g13430 Sp5g21030 SpUn1226_0010 Sp6g26900 Sp3g15880

MapMan bin: Amino acid metabolism > biosynthesis > glutamate family > glutamate-derived amino acids > gamma-aminobutyrate (GABA) > glutamate decarboxylase
Identifier: 4.1.1.1.3.1
Parent bin: Amino acid metabolism > biosynthesis > glutamate family > glutamate-derived amino acids > gamma-aminobutyrate (GABA)
